EMBL GEMs Sphingomonas rubra CGMCC 1 9113: Valine, leucine, and isoleucine metabolism
Organism: Sphingomonas rubra CGMCC 1 9113
17 reactions and 13 genes.
The model file names no subsystems; reactions are grouped by the subsystem or pathway that their identifiers have in BiGG, VMH, KEGG or MetaCyc, so a group may be only a fragment of its pathway.

- H+ + 2 Pyruvate -> (S)-2-Acetolactate + CO2 in the cytosol. Acetolactate synthase (EC 2.2.1.6), encoded by WP_093331421.1 and WP_093331423.1.
- (R)-2,3-Dihydroxy-3-methylbutanoate + NADP+ <-> (S)-2-Acetolactate + H+ + NADPH in the cytosol. Ketol-acid reductoisomerase (2,3-dihydroxy-3-methylbutanoate) (EC 1.1.1.86), encoded by WP_093331418.1.
- (R)-2,3-Dihydroxy-3-methylbutanoate -> 3-Methyl-2-oxobutanoate + H2O in the cytosol. Dihydroxy-acid dehydratase (2,3-dihydroxy-3-methylbutanoate) (EC 4.2.1.9), encoded by WP_093330244.1 or WP_093332294.1.
- 3-Methyl-2-oxobutanoate + Acetyl-CoA + H2O -> 3-Carboxy-3-hydroxy-4-methylpentanoate + CoA + H+ in the cytosol. 2-isopropylmalate synthase (EC 2.3.3.13), encoded by WP_093331411.1.
- 2-Isopropylmaleate + H2O <-> 3-Carboxy-3-hydroxy-4-methylpentanoate in the cytosol. 2-isopropylmalate hydratase (EC 4.2.1.33), encoded by WP_093331090.1 or (WP_093331090.1 and WP_093331092.1).
- H2O + NAD+ + L-Valine <-> 3-Methyl-2-oxobutanoate + H+ + NADH + Ammonium in the cytosol. Valine dehydrogenase (EC 1.4.1.23, 1.4.1.9), encoded by WP_093333349.1.
- 2-Oxoglutarate + L-Valine <-> 3-Methyl-2-oxobutanoate + L-Glutamate in the cytosol. Valine transaminase (EC 2.6.1.6), encoded by WP_093329987.1.
- 2-Oxoglutarate + L-Isoleucine <-> (S)-3-Methyl-2-oxopentanoate + L-Glutamate in the cytosol. Isoleucine transaminase (EC 2.6.1.42), encoded by WP_093329987.1.
- 2-Oxoglutarate + L-Leucine <-> 4-Methyl-2-oxopentanoate + L-Glutamate in the cytosol. Leucine transaminase (EC 2.6.1.67), encoded by WP_093329987.1.
- H2O + L-Leucine + NAD+ <-> 4-Methyl-2-oxopentanoate + H+ + NADH + Ammonium in the cytosol. L leucine dehydrogenase (EC 1.4.1.9), encoded by WP_093333349.1.
- 3-Carboxy-2-hydroxy-4-methylpentanoate + NAD+ -> 3-Carboxy-4-methyl-2-oxopentanoate + H+ + NADH in the cytosol. 3-isopropylmalate dehydrogenase (EC 1.1.1.85), encoded by WP_093334292.1.
- 3-Carboxy-4-methyl-2-oxopentanoate + H+ -> 4-Methyl-2-oxopentanoate + CO2 in the cytosol. 2-Oxo-4-methyl-3-carboxypentanoate decarboxylation (EC 1.1.1.85), spontaneous (no gene).
- 3-Carboxy-2-hydroxy-4-methylpentanoate <-> 2-Isopropylmaleate + H2O in the cytosol. 3-isopropylmalate dehydratase (EC 4.2.1.33), encoded by WP_093331090.1 or (WP_093331090.1 and WP_093331092.1).
- L-Threonine -> 2-Oxobutanoate + Ammonium in the cytosol. L-threonine deaminase (EC 4.3.1.19), encoded by WP_093333422.1 or WP_093334087.1.
- 2-Oxobutanoate + H+ + Pyruvate -> (S)-2-Aceto-2-hydroxybutanoate + CO2 in the cytosol. 2-aceto-2-hydroxybutanoate synthase (EC 2.2.1.6), encoded by WP_093331421.1 and WP_093331423.1.
- (S)-2-Aceto-2-hydroxybutanoate + H+ + NADPH <-> (R)-2,3-Dihydroxy-3-methylpentanoate + NADP+ in the cytosol. Ketol-acid reductoisomerase (2-Acetolactate) (EC 1.1.1.86), encoded by WP_093331418.1.
- (R)-2,3-Dihydroxy-3-methylpentanoate -> (S)-3-Methyl-2-oxopentanoate + H2O in the cytosol. Dihydroxy-acid dehydratase (2,3-dihydroxy-3-methylpentanoate) (EC 4.2.1.9), encoded by WP_093330244.1 or WP_093332294.1.